mmsyn_V5_bmb_sw_exnh3_08 (SystemsBioinformatics/ecmtool): genome-scale metabolic model of synthetic bacterium JCVI-Syn3A
File mmsyn_sm14.xml in the GitHub repository SystemsBioinformatics/ecmtool.

The model has 293 reactions, 271 metabolites and 147 genes. Metabolites by compartment: cytosol 202, extracellular space 69.
The model file names no subsystems; reactions are grouped by the subsystem or pathway that their identifiers have in BiGG, VMH, KEGG or MetaCyc, so a group may be only a fragment of its pathway.

Subsystems (reactions, genes):
- Exchange and demand reactions: 70, 0
- Reactions with no subsystem: 59, 41
- Transport: 48, 41
- Nucleotide Salvage Pathway: 31, 15
- Transport, extracellular: 21, 6
- tRNA charging: 19, 20
- Glycolysis / Gluconeogenesis: 10, 10
- Alternate Carbon Metabolism: 6, 4
- Pentose phosphate pathway: 5, 3
- Cofactor and Prosthetic Group Biosynthesis: 4, 3
- Pyruvate metabolism: 2, 2
- Oxidative Phosphorylation: 2, 3
- Pyrimidine metabolism: 2, 2
- Folate Metabolism: 2, 2
- Histidine metabolism: 1, 1
- Anaplerotic Reactions: 1, 1
- Purine metabolism: 1, 2
- Purine and Pyrimidine Biosynthesis: 1, 1
- Vitamins and Cofactor Biosynthesis: 1, 2
- Cysteine Metabolism: 1, 1
- Cell Wall/Membrane/Envelope Metabolism: 1, 1
- Galactose metabolism: 1, 1
- Cell Envelope Biosynthesis: 1, 1
- Glutamate metabolism: 1, 3
- tRNA Metabolism: 1, 1
- Glycine, serine, alanine, and threonine metabolism: 1, 1

Biomass reaction BIOMASS: 0.022954 1,2-diacylglycerol + 2.1e-05 Acyl carrier protein + 0.001776 DNA + 0.005039 RNA + 0.008658 L-Alanine + 0.002484 L-Arginine + 0.006266 L-Asparagine + 0.005442 L-Aspartate + 25.0033 ATP + 0.004658 Calcium + 0.039664 cholesterol + 0.055853 Chloride + 0.02097 cardiolipin + 0.000158 CoA + 0.001095 CTP + 0.000621 L-Cysteine + 1e-06 dUTPase + 5.7e-05 DATP + 3.8e-05 DCTP + 2.2e-05 DGTP + 6.8e-05 DTTP + 0.020433 fatty acid + 0.00021 FAD + 0.017299 Gal-DAG + 0.003283 L-Glutamine + 0.005754 L-Glutamate + 0.009022 Glycine + 0.00219 GTP + 25 H2O + 0.001213 L-Histidine + 0.008749 L-Isoleucine + 0.84016 Potassium + 0.008533 L-Leucine + 0.004288 lipogalactan + 0.009073 L-Lysine + 0.001765 L-Methionine + 0.00021 5,10-methenyltetrahydrofolate tri-L-glutamate + 0.007763 Magnesium + 0.057153 Sodium + 0.000105 NADP+ + 0.039359 phosphatidylglycerol + 0.002961 L-Phenylalanine + 0.003023 L-Proline + 0.012567 protein + 0.00021 pyridoxal phosphate + 0.006713 L-Serine + 0.006344 spermine + 0.006481 triacylglycerol + 0.00021 thiamin diphosphate + 0.006002 L-Threonine + 0.000415 L-Tryptophan + 0.002284 L-Tyrosine + 0.00219 UTP + 0.007066 L-Valine => 25 ADP + Biomass: total + 25 H+ + 24.9609 Phosphate